One subsystem of AGORA2 Bifidobacterium pseudocatenulatum ERR2221142, a genome-scale metabolic model of Bifidobacterium pseudocatenulatum ERR2221142, version 2.01: 8 reactions and 5 genes.

1. dihydrodipicolinate synthase, EC 4.3.3.7
   L-Aspartate 4-semialdehyde + Pyruvate → 2,3-Dihydrodipicolinate + 2 Water + proton  (cytosol)

2. dihydrodipicolinate reductase (NADPH), EC 1.3.1.26
   2,3-Dihydrodipicolinate + proton + Nicotinamide adenine dinucleotide phosphate - reduced → Nicotinamide adenine dinucleotide phosphate + 2,3,4,5-Tetrahydrodipicolinate  (cytosol)

3. tetrahydrodipicolinate succinylase, EC 2.3.1.117
   Water + Succinyl-CoA + 2,3,4,5-Tetrahydrodipicolinate → Coenzyme A + N-Succinyl-2-L-amino-6-oxoheptanedioate  (cytosol)
   Genes: ERR2221142.contigs.RAST.CDS.1623

4. succinyldiaminopimelate transaminase, EC 2.6.1.17
   2-Oxoglutarate + N-Succinyl-LL-2,6-diaminoheptanedioate ⇌ L-glutamate + N-Succinyl-2-L-amino-6-oxoheptanedioate  (cytosol)
   Genes: ERR2221142.contigs.RAST.CDS.812

5. L-2-Amino-6-oxopimelate conversion to 2,3,4,5-Tetrahydrodipicolinate (spontaneous)
   L-2-Amino-6-oxopimelate → Water + proton + 2,3,4,5-Tetrahydrodipicolinate  (cytosol)

6. succinyl-diaminopimelate desuccinylase, EC 3.5.1.18
   Water + N-Succinyl-LL-2,6-diaminoheptanedioate → LL-2,6-Diaminoheptanedioate + Succinate  (cytosol)
   Genes: ERR2221142.contigs.RAST.CDS.1393

7. diaminopimelate epimerase, EC 5.1.1.7
   LL-2,6-Diaminoheptanedioate ⇌ meso-2,6-Diaminoheptanedioate  (cytosol)
   Genes: ERR2221142.contigs.RAST.CDS.521

8. diaminopimelate decarboxylase, EC 4.1.1.20
   meso-2,6-Diaminoheptanedioate + proton → Carbon dioxide + L-lysine  (cytosol)
   Genes: ERR2221142.contigs.RAST.CDS.160

Genes: ERR2221142.contigs.RAST.CDS.160, ERR2221142.contigs.RAST.CDS.521, ERR2221142.contigs.RAST.CDS.1393, ERR2221142.contigs.RAST.CDS.812, ERR2221142.contigs.RAST.CDS.1623

Subsystem: Lysine metabolism